N-acetylneuraminate degradation in Paenilisteria weihenstephanensis

Class: Amino-sugar metabolism. Proteins placed by automatic annotation (unreviewed entries).

Sub-pathway: D-fructose 6-phosphate from N-acetylneuraminate
Step 3 of 5: N-acylglucosamine-6-phosphate 2-epimerase (EC 5.1.3.9). Genes: nanE (UE46_12075, A0A1S7FW80)
  an N-acyl-D-glucosamine 6-phosphate = an N-acyl-D-mannosamine 6-phosphate [RHEA:23932]
Step 5 of 5: glucosamine-6-phosphate deaminase (EC 3.5.99.6). Genes: nagB (UE46_06330, A0A1S7FTC0)
  alpha-D-glucosamine 6-phosphate + H2O = beta-D-fructose 6-phosphate + NH4(+) [RHEA:12172]
